L-methionine biosynthesis via salvage pathway in Lentzea aerocolonigenes

Class: Amino-acid biosynthesis. Proteins placed by automatic annotation (unreviewed entries).

Sub-pathway: L-methionine from S-methyl-5-thio-alpha-D-ribose 1-phosphate
Step 2 of 6: methylthioribulose 1-phosphate dehydratase (EC 4.2.1.109). Genes: mtnB (UK23_05595, A0A0F0HDT3)
  5-(methylsulfanyl)-D-ribulose 1-phosphate = 5-methylsulfanyl-2,3-dioxopentyl phosphate + H2O [RHEA:15549]
Step 3 of 6: acireductone synthase (EC 3.1.3.77). Genes: mtnC (UK23_05600, A0A0F0H8E8)
  5-methylsulfanyl-2,3-dioxopentyl phosphate + H2O = 1,2-dihydroxy-5-(methylsulfanyl)pent-1-en-3-one + phosphate [RHEA:21700]
Step 5 of 6: acireductone dioxygenase (Ni(2+)-requiring) (EC 1.13.11.53); acireductone dioxygenase (Fe(2+)-requiring) (EC 1.13.11.54). Genes: mtnD (UK23_05590, A0A0F0H7T2)
  1,2-dihydroxy-5-(methylsulfanyl)pent-1-en-3-one + O2 = 3-(methylsulfanyl)propanoate + CO + formate + 2 H(+) [RHEA:14161]
  1,2-dihydroxy-5-(methylsulfanyl)pent-1-en-3-one + O2 = 4-methylsulfanyl-2-oxobutanoate + formate + 2 H(+) [RHEA:24504]
